Lipid-A-precursor biosynthesis

Organism: Selaginella moellendorffii
Source: Plant Reactome R-SMO-1119323

Inferred computationally, by protein orthology, from the curated rice pathway; names of forms and residue numbers follow that pathway's proteins.

Part of: Fatty acid and lipid metabolism

Steps:

1. Lipid-A-disaccharide synthase
2,3-bis(3-hydroxymyristoyl)-beta-D-glucosaminyl 1-phosphate + UDP-2,3-bis(3-hydroxymyristoyl)glucosamine => lipid A disaccharide + UDP
Takes place in: cytosol
Catalysed by: GT19A1, lipid-A-disaccharide synthase activity (EC 2.4.1.182)
Where:
  2,3-bis(3-hydroxymyristoyl)-beta-D-glucosaminyl 1-phosphate = lipid X
  UDP-2,3-bis(3-hydroxymyristoyl)glucosamine = UDP-2,3-bis(3-hydroxytetradecanoyl)-D-glucosamine
  lipid A disaccharide = 2,3,2',3'-tetrakis(3-hydroxytetradecanoyl)-alpha-D-glucosaminyl-1,6-beta-D-glucosamine 1-phosphate

Participating genes (1): GT19A1